Path2Models BMID000000140257: Alanine, aspartate and glutamate metabolism
Organism: Oryzias latipes
34 reactions and 33 genes.
The model assigns no subsystems; reactions are grouped by the KEGG pathway of their KEGG reaction, so a group may be only a fragment of its pathway. Arrows are two-way because the pipeline did not curate directions.

1. 5-phosphoribosylamine:diphosphate phospho-alpha-D-ribosyltransferase (glutamate-amidating) (MNXR55597_i), EC 2.4.2.14
   H2O + L-glutamine zwitterion + 5-phosphoribosyl diphosphate ⇌ diphosphate(3-) + 5-phosphonato-D-ribosylaminium(1-) + L-glutamate  (intracellular)
   Genes: ppat

2. hydrogen-carbonate:L-glutamine amido-ligase (ADP-forming, carbamate-phosphorylating) (MNXR33037_i), EC 6.3.5.5
   H2O + 2 ATP + L-glutamine zwitterion + bicarbonate ⇌ 2 H(+) + carbamoyl phosphate(2-) + 2 ADP + L-glutamate + phosphate  (intracellular)
   Genes: cad

3. carbamoyl-phosphate:L-aspartate carbamoyltransferase (MNXR856_i), EC 2.1.3.2
   H(+) + N-carbamoyl-L-aspartate(2-) + phosphate ⇌ carbamoyl phosphate(2-) + L-aspartate(1-)  (intracellular)
   Genes: cad

4. IMP:L-aspartate ligase (GDP-forming) (MNXR54990_i), EC 6.3.4.4
   H(+) + IMP(2-) + L-aspartate(1-) + GTP ⇌ 2 H(+) + GDP(2-) + N(6)-(1,2-dicarboxylatoethyl)-AMP(4-) + phosphate  (intracellular)
   Genes: adss2l or adss2 or adss1

5. N-Acetyl-L-aspartate amidohydrolase (MNXR3690_i), EC 3.5.1.15
   H2O + N-acetyl-L-aspartate(2-) ⇌ acetate + L-aspartate(1-)  (intracellular)
   Genes: 101162099 or aspa

6. L-aspartate:L-glutamine amido-ligase (AMP-forming) (MNXR33036_i), EC 6.3.5.4
   H2O + ATP + L-glutamine zwitterion + L-aspartate(1-) ⇌ H(+) + diphosphate(3-) + AMP + L-asparagine zwitterion + L-glutamate  (intracellular)
   Genes: asns

7. L-aspartate:ammonia ligase (AMP-forming) (MNXR844_i), EC 6.3.1.1, 6.3.5.4
   H(+) + diphosphate(3-) + AMP + L-asparagine zwitterion ⇌ NH4(+) + ATP + L-aspartate(1-)  (intracellular)
   Genes: asns

8. L-Aspartic acid:oxygen oxidoreductase (deaminating) (MNXR863_i), EC 1.4.3.15, 1.4.3.16, 1.4.3.2
   H2O + dioxygen + L-aspartate(1-) ⇌ NH4(+) + hydrogen peroxide + oxaloacetate  (intracellular)
   Genes: il4i1 or LOC101163441

9. 2-oxosuccinamate amidohydrolase (MNXR5695_i), EC 3.5.1.-, 3.5.1.3
   H2O + 2-oxosuccinamate ⇌ NH4(+) + oxaloacetate  (intracellular)
   Genes: nit2

10. D-Aspartate:oxygen oxidoreductase (deaminating) (MNXR1438_i), EC 1.4.3.1, 1.4.3.15
   H2O + dioxygen + D-aspartate(1-) ⇌ NH4(+) + hydrogen peroxide + oxaloacetate  (intracellular)
   Genes: ddo

11. L-glutamate:NAD+ oxidoreductase (deaminating) (MNXR32818_i), EC 1.4.1.2, 1.4.1.3, 1.4.1.4
   H2O + NAD(+) + L-glutamate ⇌ H(+) + NADH(2-) + NH4(+) + 2-oxoglutarate  (intracellular)
   Genes: glud1b

12. L-Aspartate:2-oxoglutarate aminotransferase (MNXR32641_i), EC 2.6.1.1
   oxaloacetate + L-glutamate ⇌ 2-oxoglutarate + L-aspartate(1-)  (intracellular)
   Genes: LOC101156301 or got2b or gpt or si:ch211-217a12.1

13. L-Alanine:2-oxoglutarate aminotransferase (MNXR32635_i), EC 2.6.1.2
   pyruvate + L-glutamate ⇌ 2-oxoglutarate + L-alanine zwitterion  (intracellular)
   Genes: gpt or si:ch211-217a12.1 or agxtb or agxta or LOC101156301 or got2b

14. L-Glutamate:NADP+ oxidoreductase (deaminating) (MNXR33333_i), EC 1.4.1.13, 1.4.1.2, 1.4.1.3, 1.4.1.4
   H2O + NADP(+) + L-glutamate ⇌ H(+) + NH4(+) + 2-oxoglutarate + NADPH  (intracellular)
   Genes: glud1b

15. 4-aminobutanoate:2-oxoglutarate aminotransferase (MNXR30569_i), EC 2.6.1.19
   4-oxobutanoate + L-glutamate ⇌ 4-aminobutanoate + 2-oxoglutarate  (intracellular)
   Genes: abat

16. L-glutamate 1-carboxy-lyase (4-aminobutanoate-forming) (MNXR31600_i), EC 4.1.1.15, 4.1.1.19
   H(+) + L-glutamate ⇌ CO(2) + 4-aminobutanoate  (intracellular)
   Genes: LOC101159146 or LOC101168897 or gad2

17. 4-aminobutyrate transaminase (pyruvate dependent) (MNXR22781_i), EC 2.6.1.-, 2.6.1.96
   4-oxobutanoate + L-alanine zwitterion ⇌ 4-aminobutanoate + pyruvate  (intracellular)
   Genes: abat

18. L-Alanine:glyoxylate aminotransferase (MNXR574_i), EC 2.6.1.44
   pyruvate + glycine ⇌ L-alanine zwitterion + glyoxylate  (intracellular)
   Genes: agxtb or agxta or gpt or si:ch211-217a12.1

19. L-Alanine:NAD+ oxidoreductase (deaminating) (MNXR621_i), EC 1.4.1.1
   H2O + L-alanine zwitterion + NAD(+) ⇌ H(+) + NADH(2-) + NH4(+) + pyruvate  (intracellular)
   Genes: agxtb or gpt or si:ch211-217a12.1 or agxta

20. Succinate-semialdehyde:NAD+ oxidoreductase (MNXR4909_i), EC 1.2.1.16, 1.2.1.24
   2 H(+) + NADH(2-) + succinate(2-) ⇌ 4-oxobutanoate + H2O + NAD(+)  (intracellular)
   Genes: aldh5a1

21. (S)-1-pyrroline-5-carboxylate:NAD+ oxidoreductase (MNXR32068_i), EC 1.5.1.-, 1.5.1.12
   2 H2O + (S)-1-pyrroline-5-carboxylate + NAD(+) ⇌ H(+) + NADH(2-) + L-glutamate  (intracellular)
   Genes: aldh4a1

22. L-Glutamate:ammonia ligase (ADP-forming) (MNXR32767_i), EC 6.3.1.2
   H(+) + L-glutamine zwitterion + ADP + phosphate ⇌ NH4(+) + ATP + L-glutamate  (intracellular)
   Genes: glula or glsa

23. L-Glutamine amidohydrolase (MNXR32746_i), EC 1.4.1.13, 1.4.7.1, 3.5.1.2, 3.5.1.38, 4.3.3.6, 6.3.5.4, 6.3.5.5
   H2O + L-glutamine zwitterion ⇌ NH4(+) + L-glutamate  (intracellular)
   Genes: glsa or glula

24. (S)-1-pyrroline-5-carboxylate:NADP+ oxidoreductase (MNXR32829_i), EC 1.5.1.12
   2 H2O + (S)-1-pyrroline-5-carboxylate + NADP(+) ⇌ H(+) + NADPH + L-glutamate  (intracellular)
   Genes: aldh4a1

25. L-glutamine:D-fructose-6-phosphate isomerase (deaminating) (MNXR37162_i), EC 2.6.1.16
   L-glutamine zwitterion + beta-D-fructofuranose 6-phosphate(2-) ⇌ 2-ammonio-2-deoxy-D-glucopyranose 6-phosphate(1-) + L-glutamate  (intracellular)
   Genes: gfpt2 or gfpt1 or gnpda1

26. L-glutamate:NAD+ oxidoreductase (transaminating) (MNXR31608_i), EC 1.4.1.14
   H(+) + NADH(2-) + 2-oxoglutarate + L-glutamine zwitterion ⇌ NAD(+) + 2 L-glutamate  (intracellular)
   Genes: glud1b

27. L-Glutamate:NADP+ oxidoreductase (transaminating) (MNXR31609_i), EC 1.4.1.13
   H(+) + 2-oxoglutarate + L-glutamine zwitterion + NADPH ⇌ NADP(+) + 2 L-glutamate  (intracellular)
   Genes: glud1b

28. Succinate-semialdehyde:NADP+ oxidoreductase (MNXR4910_i), EC 1.2.1.16, 1.2.1.79
   2 H(+) + succinate(2-) + NADPH ⇌ 4-oxobutanoate + H2O + NADP(+)  (intracellular)
   Genes: aldh5a1

29. Carbon-dioxide:ammonia ligase (ADP-forming,carbamate-phosphorylating) (MNXR6370_i), EC 6.3.4.16
   3 H(+) + carbamoyl phosphate(2-) + 2 ADP + phosphate ⇌ CO(2) + NH4(+) + H2O + 2 ATP  (intracellular)
   Genes: cps1

30. 2-oxoglutaramate amidohydrolase (MNXR5476_i), EC 3.5.1.-, 3.5.1.111, 3.5.1.3, 3.5.1.36
   H2O + 2-oxoglutaramate ⇌ NH4(+) + 2-oxoglutarate  (intracellular)
   Genes: nit2

31. L-Asparagine amidohydrolase (MNXR842_i), EC 3.5.1.1, 3.5.1.38, 3.5.5.4
   NH4(+) + L-aspartate(1-) ⇌ L-asparagine zwitterion + H2O  (intracellular)
   Genes: asns

32. L-alanine:oxaloacetate aminotransferase (MNXR14595_i), EC 2.6.1.12
   pyruvate + L-aspartate(1-) ⇌ L-alanine zwitterion + oxaloacetate  (intracellular)
   Genes: agxtb or gpt or si:ch211-217a12.1 or agxta

33. L-Citrulline:L-aspartate ligase (AMP-forming) (MNXR783_i), EC 6.3.4.5
   H(+) + diphosphate(3-) + AMP + (N(omega)-L-arginino)succinate(1-) ⇌ L-citrulline zwitterion + ATP + L-aspartate(1-)  (intracellular)
   Genes: ass1

34. 2-(Nomega-L-arginino)succinate arginine-lyase (fumarate-forming) (MNXR782_i), EC 4.3.2.1
   L-argininium(1+) + fumarate(2-) ⇌ (N(omega)-L-arginino)succinate(1-)  (intracellular)
   Genes: asl

Genes: ppat, adss2l, adss2, adss1, cad, 101162099, aspa, nit2, asns, il4i1, LOC101163441, LOC101156301, got2b, gpt, si:ch211-217a12.1, ddo, ass1, asl, agxtb, agxta, aldh5a1, glud1b, abat, LOC101159146, LOC101168897, gad2, glula, glsa, cps1, aldh4a1, gfpt2, gfpt1, gnpda1